One subsystem of AGORA2 Flavobacterium cheniae DSM 22462, a genome-scale metabolic model of Flavobacterium cheniae DSM 22462, version 2.01: 11 reactions and 8 genes.

1. 5-deoxyadenosine nuclosidase
   5-Deoxyadenosine + Water -> 5-deoxyribose + Adenine  (cytosol)

2. amidase, EC 3.5.1.4
   4-Guanidinobutanamide + Water -> 4-Guanidinobutanoate + Ammonium  (cytosol)
   Genes: Flavobacterium_cheniae_DSM_22462__.RAST.CDS.1687

3. amidase, EC 3.5.1.4
   Water + 2-Phenylacetamide -> Ammonium + phenylacetate  (cytosol)
   Genes: Flavobacterium_cheniae_DSM_22462__.RAST.CDS.1687

4. amidase, EC 3.5.1.4
   Acetamide + Water -> Acetate + Ammonium  (cytosol)
   Genes: Flavobacterium_cheniae_DSM_22462__.RAST.CDS.1687

5. amidase, EC 3.5.1.4
   Acrylamide + Water -> acrylate + Ammonium  (cytosol)
   Genes: Flavobacterium_cheniae_DSM_22462__.RAST.CDS.1687

6. arginine decarboxylase, EC 4.1.1.19
   L-arginine + proton -> agmatinium(2+) + Carbon dioxide  (cytosol)
   Genes: Flavobacterium_cheniae_DSM_22462__.RAST.CDS.500

7. agmatinase, EC 3.5.3.11
   agmatinium(2+) + Water -> Putrescine + Urea  (cytosol)
   Genes: Flavobacterium_cheniae_DSM_22462__.RAST.CDS.2255

8. L-Erythro-4-Hydroxyglutamate:2-Oxoglutarate Aminotransferase, EC 2.6.1.1
   2-Oxoglutarate + erythro-4-hydroxy-L-glutamate(1-) -> 4-hydroxy-2-oxoglutarate(2-) + L-glutamate  (cytosol)
   Genes: Flavobacterium_cheniae_DSM_22462__.RAST.CDS.1138 or Flavobacterium_cheniae_DSM_22462__.RAST.CDS.989 or Flavobacterium_cheniae_DSM_22462__.RAST.CDS.2312

9. ornithine transaminase, EC 2.6.1.13
   2-Oxoglutarate + Ornithine -> L-Glutamate 5-semialdehyde + L-glutamate  (cytosol)
   Genes: Flavobacterium_cheniae_DSM_22462__.RAST.CDS.869

10. L-ProlineNADP+ 5-oxidoreductase, EC 1.5.1.2
   Nicotinamide adenine dinucleotide phosphate + L-proline <-> 1-Pyrroline-5-carboxylate + 2 proton + Nicotinamide adenine dinucleotide phosphate - reduced  (cytosol)
   Genes: Flavobacterium_cheniae_DSM_22462__.RAST.CDS.809

11. L-ProlineNAD+ 5-Oxidoreductase, EC 1.5.1.2, 1.5.99.8
   Nicotinamide adenine dinucleotide + L-proline -> 1-Pyrroline-5-carboxylate + 2 proton + Nicotinamide adenine dinucleotide - reduced  (cytosol)
   Genes: Flavobacterium_cheniae_DSM_22462__.RAST.CDS.809

Genes: Flavobacterium_cheniae_DSM_22462__.RAST.CDS.2255, Flavobacterium_cheniae_DSM_22462__.RAST.CDS.1687, Flavobacterium_cheniae_DSM_22462__.RAST.CDS.500, Flavobacterium_cheniae_DSM_22462__.RAST.CDS.1138, Flavobacterium_cheniae_DSM_22462__.RAST.CDS.989, Flavobacterium_cheniae_DSM_22462__.RAST.CDS.2312, Flavobacterium_cheniae_DSM_22462__.RAST.CDS.869, Flavobacterium_cheniae_DSM_22462__.RAST.CDS.809

Subsystem: Arginine and proline metabolism